A KEGG organism pathway
Organism: Carex rostrata (bottle sedge) (Eukaryotes > Plants > Monocots > Sedge family)
Projected from a reference pathway through KEGG orthologs, so not all of it need apply to this organism.
Only part of this genome's gene assignments is listed here.

[Reactions]
O-Acetyl-L-serine + Hydrogen sulfide => L-Cysteine. O-Acetyl-L-serine + Hydrogen sulfide <=> L-Cysteine + Acetate (R00897, EC 2.5.1.47). Catalysed by L-3-cyanoalanine synthase/ cysteine synthase: CYSC1 (144562299).
3'-Phosphoadenylyl sulfate => Adenylyl sulfate. 3'-Phosphoadenylyl sulfate + H2O <=> Adenylyl sulfate + Orthophosphate (R00508, EC 3.1.3.7). Catalysed by 3'(2'), 5'-bisphosphate nucleotidase / inositol polyphosphate 1-phosphatase: 144552591.

This pathway is Sulfur metabolism - Carex rostrata (bottle sedge).
KEGG pathway crot00920
Class: Metabolism > Energy metabolism
